One subsystem of EMBL GEMs Salibacterium qingdaonense CGMCC 1 6134, a genome-scale metabolic model of Salibacterium qingdaonense CGMCC 1 6134: 10 reactions and 11 genes.
The model file names no subsystems; reactions are grouped by the subsystem or pathway that their identifiers have in BiGG, VMH, KEGG or MetaCyc, so a group may be only a fragment of its pathway.

- 2-Dehydro-3-deoxy-D-gluconate 6-phosphate → Glyceraldehyde 3-phosphate + Pyruvate in the cytosol. 2-dehydro-3-deoxy-phosphogluconate aldolase (EC 4.1.2.55), encoded by WP_090927641.1.
- Glyceraldehyde 3-phosphate + Sedoheptulose 7-phosphate ⇌ D-Erythrose 4-phosphate + D-Fructose 6-phosphate in the cytosol. Transaldolase (EC 2.2.1.2), encoded by WP_090926470.1.
- D-Erythrose 4-phosphate + D-Xylulose 5-phosphate ⇌ D-Fructose 6-phosphate + Glyceraldehyde 3-phosphate in the cytosol. Transketolase (EC 2.2.1.1), encoded by WP_090926033.1.
- Alpha-D-Ribose 5-phosphate + D-Xylulose 5-phosphate ⇌ Glyceraldehyde 3-phosphate + Sedoheptulose 7-phosphate in the cytosol. Transketolase (EC 2.2.1.1), encoded by WP_090926033.1.
- ATP + Sedoheptulose 7-phosphate → ADP + H+ + Sedoheptulose 1,7-bisphosphate in the cytosol. Phosphofructokinase (s7p) (EC 2.7.1.11), encoded by WP_090927445.1.
- H2O + Sedoheptulose 1,7-bisphosphate → Phosphate + Sedoheptulose 7-phosphate in the cytosol. Sedoheptulose-bisphosphatase (EC 3.1.3.37), encoded by WP_090927664.1.
- D-Glucose 6-phosphate ⇌ Beta D glucose 6 phosphate in the cytosol. Glucose 6 phosphate isomerase (EC 5.3.1.9), encoded by WP_090928555.1.
- 6-Phospho-D-gluconate + Nicotinamide adenine dinucleotide phosphate → CO2 + Nicotinamide adenine dinucleotide phosphate - reduced + D-Ribulose 5-phosphate in the cytosol. Phosphogluconate dehydrogenase (EC 1.1.1.44), encoded by WP_090925155.1.
- D-Ribulose 5-phosphate ⇌ D-Xylulose 5-phosphate in the cytosol. Ribulose 5-phosphate 3-epimerase (EC 5.1.3.1), encoded by WP_090925140.1 or WP_090925570.1.
- Alpha-D-Ribose 5-phosphate ⇌ D-Ribulose 5-phosphate in the cytosol. Ribose-5-phosphate isomerase (EC 5.3.1.6), encoded by WP_090926449.1 or WP_090927677.1.

Genes: WP_090927641.1, WP_090928555.1, WP_090925155.1, WP_090927445.1, WP_090925140.1, WP_090925570.1, WP_090926449.1, WP_090927677.1, WP_090927664.1, WP_090926470.1, WP_090926033.1

Subsystem: Pentose phosphate pathway